Pathway: Histidine metabolism - Aeromicrobium sp. A1-2
KEGG pathway aeb00340
Organism: Aeromicrobium sp. A1-2 (Prokaryotes > Bacteria > Actinomycetota > Aeromicrobium)
Genes are placed on KEGG's reference pathway by orthology. The organism may not use every step.
Class: Metabolism > Amino acid metabolism

[Histidine biosynthesis, PRPP => histidine (module M00026, complete in this genome)]
Step 1: 5-Phospho-alpha-D-ribose 1-diphosphate <=> 1-(5-Phospho-D-ribosyl)-ATP. 1-(5-Phospho-D-ribosyl)-ATP + Diphosphate <=> ATP + 5-Phospho-alpha-D-ribose 1-diphosphate (R01071, EC 2.4.2.17). Catalysed by ATP phosphoribosyltransferase: C6I20_08925.
Step 2: 1-(5-Phospho-D-ribosyl)-ATP => Phosphoribosyl-AMP. 1-(5-Phospho-D-ribosyl)-ATP + H2O <=> Phosphoribosyl-AMP + Diphosphate (R04035, EC 3.6.1.31). Catalysed by phosphoribosyl-ATP pyrophosphohydrolase: C6I20_08930.
Step 3: Phosphoribosyl-AMP => 5-(5-Phospho-D-ribosylaminoformimino)-1-(5-phosphoribosyl)-imidazole-4-carboxamide. Phosphoribosyl-AMP + H2O <=> 5-(5-Phospho-D-ribosylaminoformimino)-1-(5-phosphoribosyl)-imidazole-4-carboxamide (R04037, EC 3.5.4.19). Catalysed by phosphoribosyl-AMP cyclohydrolase: C6I20_05830.
Step 4: 5-(5-Phospho-D-ribosylaminoformimino)-1-(5-phosphoribosyl)-imidazole-4-carboxamide <=> N-(5'-Phospho-D-1'-ribulosylformimino)-5-amino-1-(5''-phospho-D-ribosyl)-4-imidazolecarboxamide (R04640, EC 5.3.1.16). Catalysed by phosphoribosyl isomerase A: C6I20_05810.
Step 5: N-(5'-Phospho-D-1'-ribulosylformimino)-5-amino-1-(5''-phospho-D-ribosyl)-4-imidazolecarboxamide => D-erythro-1-(Imidazol-4-yl)glycerol 3-phosphate. N-(5'-Phospho-D-1'-ribulosylformimino)-5-amino-1-(5''-phospho-D-ribosyl)-4-imidazolecarboxamide + L-Glutamine <=> D-erythro-1-(Imidazol-4-yl)glycerol 3-phosphate + 1-(5'-Phosphoribosyl)-5-amino-4-imidazolecarboxamide + L-Glutamate (R04558, EC 4.3.2.10). Catalysed by imidazole glycerol-phosphate synthase subunit HisF: C6I20_05815; imidazole glycerol-phosphate synthase subunit HisH: C6I20_05805.
Step 6: D-erythro-1-(Imidazol-4-yl)glycerol 3-phosphate => 3-(Imidazol-4-yl)-2-oxopropyl phosphate. D-erythro-1-(Imidazol-4-yl)glycerol 3-phosphate <=> 3-(Imidazol-4-yl)-2-oxopropyl phosphate + H2O (R03457, EC 4.2.1.19). Catalysed by imidazoleglycerol-phosphate dehydratase: C6I20_05800.
Step 7: 3-(Imidazol-4-yl)-2-oxopropyl phosphate <=> L-Histidinol phosphate. L-Histidinol phosphate + 2-Oxoglutarate <=> 3-(Imidazol-4-yl)-2-oxopropyl phosphate + L-Glutamate (R03243, EC 2.6.1.9). Catalysed by histidinol-phosphate aminotransferase: C6I20_05795, C6I20_16355.
Step 8: L-Histidinol phosphate => L-Histidinol. L-Histidinol phosphate + H2O <=> L-Histidinol + Orthophosphate (R03013, EC 3.1.3.15). Catalysed by histidinol-phosphatase: C6I20_10660.
Step 9: L-Histidinol => L-Histidinal. L-Histidinol + NAD+ <=> L-Histidinal + NADH + H+ (R03012, EC 1.1.1.23). Catalysed by histidinol dehydrogenase: hisD (C6I20_05790).
Step 10: L-Histidinal => L-Histidine. L-Histidinal + H2O + NAD+ <=> L-Histidine + NADH + H+ (R01163, EC 1.1.1.23). Catalysed by histidinol dehydrogenase: hisD.

[Histidine degradation, histidine => N-formiminoglutamate => glutamate (module M00045, partly present)]
Step 1: L-Histidine => Urocanate. L-Histidine <=> Urocanate + Ammonia (R01168, EC 4.3.1.3). Catalysed by histidine ammonia-lyase: hutH (C6I20_16620).
Step 2: Urocanate => 4-Imidazolone-5-propanoate. 4-Imidazolone-5-propanoate <=> Urocanate + H2O (R02914, EC 4.2.1.49). Catalysed by urocanate hydratase: C6I20_16625.
Step 3: 4-Imidazolone-5-propanoate => N-Formimino-L-glutamate. 4-Imidazolone-5-propanoate + H2O <=> N-Formimino-L-glutamate (R02288, EC 3.5.2.7). Catalysed by imidazolonepropionase: C6I20_16640.
Step 4: N-Formimino-L-glutamate => N-Formyl-L-glutamate. Reaction R02286. No gene is listed for this step.
Step 5: N-Formyl-L-glutamate => L-Glutamate. Reaction R00525. No gene is listed for this step.

[Further reactions]
L-Histidine => Hercynine. L-Histidine + 3 S-Adenosyl-L-methionine + H+ <=> Hercynine + 3 S-Adenosyl-L-homocysteine (R01169, EC 2.1.1.44). Catalysed by L-histidine Nalpha-methyltransferase: egtD (C6I20_01175).
Imidazole-4-acetaldehyde => Imidazole-4-acetate. Imidazole-4-acetaldehyde + NAD+ + H2O <=> Imidazole-4-acetate + NADH + H+ (R04065, EC 1.2.1.3). Catalysed by aldehyde dehydrogenase (NAD+): C6I20_02215.

[Modules complete in this genome]
Histidine biosynthesis, PRPP => histidine (M00026)
